Organism: Methylobacter S3L5C, genome GCF_022788635.1 (Gammaproteobacteria); 6 of 11 orthologous groups of one pathway present.

- ThiC, 4-amino-2-methyl-5-hydroxymethylpyrimidine (HMP) synthase ThiC (COG0422; EC 4.1.99.17): KKZ03_RS18595 (WP_243218246.1, 624 aa)
- ThiD, Hydroxymethylpyrimidine/phosphomethylpyrimidine kinase (COG0351; EC 2.7.1.49;EC 2.7.4.7): KKZ03_RS09890 (WP_243221320.1, 263 aa)
- ThiS, Sulfur carrier protein ThiS (COG2104): KKZ03_RS03985 (WP_305852366.1, 325 aa)
- ThiE, Thiamine monophosphate synthase (COG0352; EC 2.5.1.3): KKZ03_RS09895 (WP_243221321.1, 204 aa), KKZ03_RS21660 (WP_243218884.1, 317 aa)
- ThiG, Thiazole synthase ThiGH, ThiG subunit (COG2022; EC 2.8.1.10): KKZ03_RS03985 (WP_305852366.1, 325 aa)
- ThiL, Thiamine monophosphate kinase (COG0611; EC 2.7.4.16): KKZ03_RS15110 (WP_243217634.1, 315 aa)
Not found in this genome: ThiI (COG0301), ThiH (COG1060), ThiM (COG2145), ThiN (COG1564), ThiR (COG1992)

Pathway or system: Thiamine biosynthesis.
